Predicted complex BCKDK-GCNT3
Organism: Homo sapiens
Complex Portal accession: CPX-13436

Components:
- BCKDK (Branched-chain alpha-ketoacid dehydrogenase kinase, UniProt O14874)
- GCNT3 (Beta-1,3-galactosyl-O-glycosyl-glycoprotein beta-1,6-N-acetylglucosaminyltransferase 3, UniProt O95395)

hu.MAP: huMAP3_06753.1
Evidence: machine learning method evidence used in automatic assertion (ECO:0008004)